# Neuroactive ligand-receptor interaction - Callorhinchus milii (elephant shark)
KEGG pathway cmk04080
Organism: Callorhinchus milii (elephant shark) (Eukaryotes > Animals > other Vertebrates > Cartilaginous fishes)
Genes are placed on KEGG's reference pathway by orthology. The organism may not use every step.
Class: Environmental Information Processing > Signaling molecules and interaction

## Interactions and regulation (reference wiring, genes placed by orthology)
  Key: -> activation, -| inhibition, => induced expression, =| repressed expression, --- binding, -+- dissociation, ..> indirect effect, -/- lost interaction, ... state change.
  Acetylcholine -> chrm4a group (chrm4a, chrm5b, 103185606 [CHRM2], 103178918 [CHRM3])
  L-Adrenaline/L-Noradrenaline -> adra1aa group (adra1aa, adra2a, adra2c, adrb1, 103186484 [ADRA1B], 103181502 [ADRA1D], 103187772 [ADRA2B], 103177286 [ADRA2C], 103190260 [ADRB1], 103188154 [ADRB2])
  Dopamine -> drd2a group (drd2a, drd3, drd5a, 103187244 [DRD1], 103189088 [DRD4], 103182621 [DRD5])
  103190148 [KISS1] -> kiss1ra/103188180 [KISS1R]/103188331 [KISS1R]
  103190580 [POMC] -> mc4r group (mc4r, 103172895 [MC3R], 103179727 [MC5R], 103179728 [MC5R])
  f2 group (f2, 103181456 [PRSS1_2_3], 103181457 [PRSS1_2_3], 103175829 [PRSS1_2_3], 103177826 [GZMA], 103177828 [GZMA]) -> 103186383 [F2R] group (103186383 [F2R], 103186382 [F2R], 103186384 [F2RL1], 103186379 [F2RL2], 103182098 [F2RL3])
  103181495 [AVP] -> avpr1aa/103182413 [AVPR1B]
  Anandamide/2-Arachidonoylglycerol -> cnr1
  2-Acetyl-1-alkyl-sn-glycero-3-phosphocholine -> ptafr/gpr31/103179321 [PTAFR]
  calca/adma -> calcr/calcrlb/103189938 [CALCRL]
  crha group (crha, ucn1, ucn3l, 103190424 [CRH]) -> 103187736 [CRHR1]
  Calcitonin -> calcr/calcrlb/103189938 [CALCRL]
  lypd6/lypd6b -> chrna5 group (chrna5, chrna6, chrna7a, chrna8, chrna9a, chrnb5a, chrnb3a, chrng, 103176465 [CHRNA1], 103189465 [CHRNA3], 103188367 [CHRNB4])
  N-Acetylaspartylglutamate -> grin1a group (grin1a, grin2aa, grin2cb, grin3bb, 103191357 [GRIN2B], 103177718 [GRIN3A])
  4-Aminobutanoate -> gabra5 group (gabra5, gabra2a, gabra6b, gabra3, gabrb3, gabrb2a, gabrd, gabrg1, 103178214 [GABRA], 103189396 [GABRA], 103178136 [GABRB], 103177225 [GABRG], 103189395 [GABRG], 103183710 [GABRR], 103186203 [GABRR], 103186204 [GABRR])
  Acetylcholine -> chrna5 group
  Serotonin -> htr1b group (htr1b, htr1aa, htr1fa, htr2b, htr2aa, htr4, htr6, 103178888 [HTR1], 103179607 [HTR1], 103179372 [HTR2], 103185614 [HTR4], 103186492 [HTR4], 121851899 [HTR4], 121851900 [HTR4], 103180413 [HTR5], 103190269 [HTR5], 103182623 [HTR7], 103188111 [HTR7], 103188985 [HTR7])
  Histamine -> 103177306 [HRH2]
  Tyramine/Tryptamine/Octopamine -> 103182281 [TAAR]/103182323 [TAAR]/103182324 [TAAR]
  103179119 [MLN] -> 103177411 [MLNR]
  nmu -> nmur1a
  npffl -> npffr2a
  103180829 [PRH] -> prlh2r group (prlh2r, 103185243 [PRLHR], 103190796 [PRLHR], 103185211 [PRLHR])
  103179920 [PMCH] -> mchr2a/103189252 [MCHR1]
  gnrh2 -> gnrhr/103177739 [GNRHR]
  trh -> 103172792 [TRHR]/103176163 [TRHR]/103184604 [TRHR]
  gcgb -> gcgra
  gcgb -> 103175686 [GLP2R]
  ATP/UTP/ADP -> p2rx2/p2rx4a
  L-Glutamate -> gria2b group (gria2b, gria4a, grik1a, grik4, grid2, grin1a, grin2aa, grin2cb, grin3bb, 103188209 [GRIA1], 103178715 [GRIA3], 103182218 [GRIK2], 103179582 [GRIK3], 103181161 [GRID1], 103186977 [GRID2], 103191357 [GRIN2B], 103177718 [GRIN3A])
  L-Aspartate -> gria2b group
  L-Cysteate -> gria2b group
  L-Homocysteic acid -> gria2b group
  agt -> agtr1a
  npy/pyya -> npy1r group (npy1r, npy2rl, npy5r, 103188211 [NPY2R], 103181138 [NPY4R], 103183720 [NPY6R], 103184204 [GPR83], 103179636 [GPR83])
  npb/103189892 [NPW] -> 103186723 [NPBWR1]/103186294 [NPBWR2]
  fshb/cga -> fshr
  cga/103173507 [LHB] -> 103180838 [LHCGR]
  cga/103179889 [TSHB] -> tshr
  gphb5 -> tshr
  Melatonin -> mtnr1aa group (mtnr1aa, 103184134 [MTNR1A], 103178356 [MTNR1A], 103185165 [MTNR1B])
  1-Acyl-sn-glycerol 3-phosphate -> lpar1 group (lpar1, lpar3, 103177830 [LPAR4], 121851777 [LPAR1], 121852307 [LPAR1], 103174454 [LPAR2], 103180702 [LPAR3])
  adcyap1b -> adcyap1r1a
  Glycine -> glra1 group (glra1, glra2, glra3, glrbb)
  beta-Alanine -> glra1 group
  Taurine -> glra1 group
  N-Arachidonyldopamine -> 103180592 [TRPV1]
  nmba/grp -> nmbr/grpr
  103182340 [KNG]/103176979 [KNG] -> 103191042 [BDKRB2]
  Bombesin -> nmbr/grpr
  nts -> ntsr1
  penkb group (penkb, pdyn, 103190580 [POMC], 103188511 [PNOC]) -> oprm1 group (oprm1, 103179617 [OPRD1], 103186724 [OPRK1], 103189921 [OPRL1])
  Morphine -> oprm1 group
  Endomorphin-1/Endomorphin-2 -> oprm1 group
  Prostaglandin D2 -> 103175256 [PTGDR]
  Prostaglandin E2 -> ptger3/ptger4c
  Sphingosine 1-phosphate/Sphinganine 1-phosphate -> s1pr1 group (s1pr1, s1pr4, 103182841 [S1PR3], 103182091 [S1PR3], 103187565 [S1PR2], 103187562 [S1PR5])
  Leukotriene B4 -> 103176178 [LTB4R1] group (103176178 [LTB4R1], 103176179 [LTB4R1], 103176180 [LTB4R1], 103176181 [LTB4R1], 103176182 [LTB4R1])
  ghrh/103187022 [VIP] -> vipr1b group (vipr1b, vipr2, 103187754 [VIPR1], 103187755 [VIPR1])
  N-Oleoyldopamine -> 103180592 [TRPV1]
  Anandamide -> 103180592 [TRPV1]
  Porphyrin -> tspo
  Palmitoylethanolamide -> 103180592 [TRPV1]
  cckb -> cckar/103171874 [CCKAR]
  103181497 [OXT] -> oxtra
  103184245 [SST] group (103184245 [SST], 103191406 [SST], 103191407 [SST], 103181365 [CORT]) -> sstr1a group (sstr1a, 103179291 [SSTR1], 103175733 [SSTR2], 103175537 [SSTR5], 103185161 [SSTR5])
  Prostaglandin F2alpha -> 103174719 [PTGFR]
  Thromboxane A2 -> 103181923 [TBXA2R]
  insl5a/103177703 [RLN1_2]/103181974 [RLN3] -> rxfp1 group (rxfp1, rxfp2b, rxfp3.3b, rxfp3, 103183576 [RXFP3])
  L-Glutamate/L-Aspartate/L-Cysteate -> grm1b group (grm1b, grm5b, 103176760 [GRM2], 103172906 [GRM3], 103179169 [GRM4], 103185046 [GRM7], 103181848 [GRM8])
  gh1 -> 103183867 [GHR]
  Cortisol -> 103183705 [NR3C1]
  Triiodothyronine/Thyroxine -> thrb/103172030 [THRA]
  edn1/103179532 [EDN2] -> ednraa/103177276 [EDNRB]/103184530 [EDNRB]
  gal/103190147 [GAL] -> galr1a group (galr1a, galr2b, 103175660 [GALR2], 103189251 [GALR3])
  103174868 [SPX]/103181071 [SPX] -> galr1a group
  tac1 -> 103173262 [TACR1]
  tac1 -> tacr2
  Adenosine -> adora2b/103179090 [ADORA1]/103179076 [ADORA1]
  ATP/UTP/ADP -> p2ry1 group (p2ry1, p2ry4, ppan, 103177162 [P2RY2], si:dkey-78k11.9, 103177408 [LPAR6], si:dkey-3k24.8, 103184195 [LPAR6], 103177830 [LPAR4], 103174943 [CXCR8], 103177096 [P2RY8], 103177216 [P2RY8], 103177217 [P2RY8], 103184464 [P2RY13])
  Leukotriene C4/Leukotriene D4/Leukotriene E4 -> 103177853 [CYSLTR1]/103184469 [CYSLTR1]
  4-Aminobutanoate -> gabbr2/gpr156/103172103 [GABBR]
  Progesterone -> pgrmc2/103178378 [PGRMC1_2]
  Progesterone -> paqr9
  Progesterone -> the complex of pgrmc2/103178378 [PGRMC1_2] + tmem97

## Genes
  103185606: muscarinic acetylcholine receptor M2 [K04130]
  103178918: muscarinic acetylcholine receptor M3 [K04131]
  chrm4a (103186021): muscarinic acetylcholine receptor M4 [K04132]
  chrm5b (103175376): muscarinic acetylcholine receptor M5b [K04133]
  adra1aa (103191393): adrenoceptor alpha 1Aa [K04135]
  103186484: alpha-1B adrenergic receptor [K04136]
  103181502: alpha-1D adrenergic receptor [K04137]
  adra2a (103185246): alpha-2A adrenergic receptor [K04138]
  103187772: alpha-2B adrenergic receptor [K04139]
  103177286: alpha-2Da adrenergic receptor-like [K04140]
  adra2c (103186334): alpha-2C adrenergic receptor [K04140]
  103190260: beta-1 adrenergic receptor [K04141]
  adrb1 (103186583): beta-1 adrenergic receptor [K04141]
  103188154: beta-2 adrenergic receptor [K04142]
  103187244: D(1) dopamine receptor [K04144]
  drd2a (103188716): dopamine receptor D2a [K04145]
  drd3 (103183539): D(3) dopamine receptor [K04146]
  103189088: D(4) dopamine receptor [K04147]
  103182621: D(1C) dopamine receptor [K05840]
  drd5a (103181111): D(1) dopamine receptor [K05840]
  103177306: octopamine receptor-like [K04150]
  htr1b (103175228): 5-hydroxytryptamine receptor 1B [K04153]
  htr1aa (103177865): 5-hydroxytryptamine (serotonin) receptor 1A a [K04153]
  103178888: 5-hydroxytryptamine receptor 1E isoform X1 [K04153]
  103179607: LOW QUALITY PROTEIN: 5-hydroxytryptamine receptor 1D [K04153]
  htr1fa (103180091): 5-hydroxytryptamine receptor 1F [K04153]
  htr2b (103184487): 5-hydroxytryptamine receptor 2B [K04157]
  103179372: LOW QUALITY PROTEIN: 5-hydroxytryptamine receptor 2A [K04157]
  htr2aa (103177605): 5-hydroxytryptamine receptor 2A [K04157]
  103185614: 5-hydroxytryptamine receptor 4-like isoform X1 [K04160]
  103186492: 5-hydroxytryptamine receptor 4-like [K04160]
  htr4 (103191306): 5-hydroxytryptamine receptor 4 [K04160]
  121851899: LOW QUALITY PROTEIN: trace amine-associated receptor 4-like [K04160]
  121851900: trace amine-associated receptor 4-like [K04160]
  103180413: 5-hydroxytryptamine receptor 5A [K04161]
  103190269: 5-hydroxytryptamine receptor 5A-like [K04161]
  htr6 (103190082): 5-hydroxytryptamine receptor 6 [K04162]
  103182623: 5-hydroxytryptamine receptor 7 [K04163]
  103188111: 5-hydroxytryptamine receptor 7-like [K04163]
  103188985: 5-hydroxytryptamine receptor 7-like [K04163]
  103182281: trace amine-associated receptor 1-like [K05051]
  103182323: LOW QUALITY PROTEIN: trace amine-associated receptor 4-like [K05051]
  103182324: trace amine-associated receptor 4-like [K05051]
  agt (103187633): angiotensinogen (serpin peptidase inhibitor, clade A, member 8) precursor [K09821]
  agtr1a (103184450): type-1 angiotensin II receptor [K04166]
  103184051: apelin receptor A [K04174]
  nmba (103188184): neuromedin Ba [K05223]
  grp (103184870): gastrin-releasing peptide precursor [K05224]
  nmbr (103187031): neuromedin-B receptor [K04168]
  grpr (103177502): gastrin-releasing peptide receptor [K04169]
  103182340: T-kininogen 1 isoform X1 [K03898]
  103176979: kininogen-1-like [K03898]
  103191042: B2 bradykinin receptor [K03916]
  103191243: venom factor [K03990]
  c5 (103184614): complement C5 [K03994]
  103190659: neurosecretory protein VGF [K25695]
  cckb (103180831): cholecystokinin [K05226]
  cckar (103175887): cholecystokinin receptor type A [K04194]
  103171874: cholecystokinin receptor-like [K04194]
  edn1 (103187042): endothelin-1 [K16366]
  103179532: endothelin-2 [K16367]
  ednraa (103182235): endothelin receptor type Aa [K04197]
  103177276: endothelin receptor type B-like [K04198]
  103184530: endothelin receptor type B [K04198]
  103190147: galanin peptides-like precursor [K05244]
  gal (103174839): galanin peptides precursor [K05244]
  103174868: spexin prohormone 2-like [K25694]
  103181071: spexin prohormone 1 isoform X1 [K25694]
  galr1a (103183224): galanin receptor type 1 [K04230]
  103175660: galanin receptor type 2 [K04231]
  galr2b (103186057): galanin receptor 2b [K04231]
  103189251: galanin receptor 2b [K04232]
  103190578: growth hormone secretagogue receptor type 1-like [K04284]
  103190460: growth hormone secretagogue receptor type 1 [K04284]
  103190148: metastasis-suppressor KiSS-1 [K23140]
  kiss1ra (103182742): LOW QUALITY PROTEIN: KISS1 receptor a [K08374]
  103188180: G-protein coupled receptor 54-like [K08374]
  103188331: G-protein coupled receptor 54 [K08374]
  103190580: pro-opiomelanocortin [K05228]
  103172895: melanocortin receptor 3 [K04201]
  mc4r (103179956): melanocortin receptor 4 [K04202]
  103179727: melanocortin receptor 5-like [K04203]
  103179728: melanocortin receptor 4-like [K04203]
  103179119: promotilin isoform X1 [K05265]
  103177411: growth hormone secretagogue receptor type 1 [K05266]
  nmu (103178172): neuromedin-U isoform X1 [K05249]
  nmur1a (103184476): neuromedin-U receptor 1 [K05052]
  npffl (103191110): pro-FMRFamide-related neuropeptide FF like [K05247]
  npffr2a (103177730): neuropeptide FF receptor 2a [K08375]
  npy (103184892): pro-neuropeptide Y precursor [K05232]
  pyya (103183774): peptide YY-A precursor [K05233]
  npy1r (103182253): neuropeptide Y receptor type 1 [K04204]
  npy2rl (103187182): neuropeptide Y receptor type 2 [K04205]
  103188211: neuropeptide Y receptor type 2-like [K04205]
  103181138: neuropeptide Y receptor type 1-like [K04206]
  npy5r (103182251): neuropeptide Y receptor type 5 [K04207]
  103183720: neuropeptide Y receptor type 6-like [K04208]
  103184204: probable G-protein coupled receptor 83 [K04210]
  103179636: probable G-protein coupled receptor 83 [K04210]
  103189892: neuropeptide B-like [K23141]
  npb (103175584): neuropeptide B [K05267]
  103186723: neuropeptides B/W receptor type 1 [K05268]
  103186294: neuropeptides B/W receptor type 2 [K08377]
  nts (103185334): neurotensin/neuromedin N [K05235]
  ntsr1 (103173068): neurotensin receptor type 1 [K04211]
  penkb (103177054): proenkephalin b [K18832]
  pdyn (103190812): proenkephalin-B [K15840]
  103188511: prepronociceptin [K25696]
  103179617: delta-type opioid receptor [K04213]
  103186724: kappa-type opioid receptor isoform X1 [K04214]
  oprm1 (103187026): mu-type opioid receptor [K04215]
  103189921: delta-type opioid receptor [K04216]
  hcrtr2 (103179029): orexin receptor type 2 [K04239]
  103181497: oxytocin-neurophysin 1-like [K05243]
  oxtra (103176734): oxytocin receptor [K04229]
  103184245: somatostatin-1B-like [K05237]
  103191406: somatostatin-1A-like [K05237]
  103191407: somatostatin-1-like [K05237]
  103181365: somatostatin-2-like [K05238]
  sstr1a (103178546): somatostatin receptor type 1 [K04217]
  103179291: somatostatin receptor type 1-like [K04217, K04220]
  103175733: somatostatin receptor type 2-like [K04218]
  103175537: somatostatin receptor type 5-like [K04221]
  103185161: somatostatin receptor type 5 [K04221]
  tac1 (103185984): protachykinin-1 [K05239]
  103173262: substance-P receptor-like [K04222]
  tacr2 (103185877): substance-K receptor [K04223]
  103177733: neuromedin-K receptor [K04224]
  103175719: urotensin-2 receptor [K04241]
  103181495: oxytocin-neurophysin 1-like [K05242]
  avpr1aa (103179814): vasopressin V1a receptor [K04226]
  103182413: vasopressin V1b receptor [K04227]
  f2 (103186030): prothrombin precursor [K01313; EC 3.4.21.5]
  103177826: granzyme A-like precursor [K01352; EC 3.4.21.78]
  103177828: LOW QUALITY PROTEIN: granzyme A-like [K01352; EC 3.4.21.78]
  103181456: trypsin-3-like [K01312; EC 3.4.21.4]
  103181457: trypsin-like [K01312; EC 3.4.21.4]
  103175829: transmembrane protease serine 9 [K01312; EC 3.4.21.4]
  103186383: proteinase-activated receptor 1 [K03914]
  103186382: proteinase-activated receptor 1-like [K03914]
  103186384: proteinase-activated receptor 2 [K04234]
  103186379: LOW QUALITY PROTEIN: proteinase-activated receptor 3 [K04235]
  103182098: proteinase-activated receptor 3 [K04236]
  103180829: prolactin-releasing peptide [K05269]
  103185243: prolactin-releasing peptide receptor-like [K04314]
  103190796: prolactin-releasing peptide receptor-like [K04314]
  prlh2r (103176196): prolactin releasing hormone 2 receptor [K04314]
  103185211: LOW QUALITY PROTEIN: prolactin-releasing peptide receptor-like [K04314]
  103179920: pro-MCH [K05229]
  103189252: melanin-concentrating hormone receptor 1 [K04320]
  mchr2a (103178350): melanin-concentrating hormone receptor 2 [K05054]
  fshb (103174988): follitropin subunit beta precursor [K05250]
  cga (103178889): glycoprotein hormones alpha chain precursor [K08522]
  fshr (103186140): follicle-stimulating hormone receptor [K04247]
  103173507: lutropin subunit beta-like [K08521]
  103180838: LOW QUALITY PROTEIN: lutropin-choriogonadotropic hormone receptor [K04248]
  103179889: thyrotropin subunit beta-like precursor [K05251]
  gphb5 (103185417): glycoprotein hormone beta-5 [K25484]
  tshr (103186808): thyrotropin receptor [K04249]
  103175256: prostaglandin D2 receptor isoform X1 [K04332]
  ptger3 (103189146): prostaglandin E2 receptor EP3 subtype [K04260]
  ptger4c (103174788): LOW QUALITY PROTEIN: prostaglandin E receptor 4 (subtype EP4) c [K04261]
  103174719: prostaglandin F2-alpha receptor [K04262]
  103181923: LOW QUALITY PROTEIN: thromboxane A2 receptor [K04264]
  103179090: adenosine receptor A1-like [K04265]
  103179076: adenosine receptor A1 [K04265]
  adora2b (103180544): adenosine receptor A2b [K04267]
  103177162: P2Y purinoceptor 2 [K04269]
  p2ry1 (103176593): P2Y purinoceptor 1 [K04270]
  si:dkey-78k11.9 (103172808): P2Y purinoceptor 1 [K04270]
  p2ry4 (103189373): P2Y purinoceptor 4 [K04271]
  103177408: lysophosphatidic acid receptor 6 [K04273]
  si:dkey-3k24.8 (103173431): lysophosphatidic acid receptor 6 [K04273]
  103184195: lysophosphatidic acid receptor 6 isoform X1 [K04273]
  103177096: LOW QUALITY PROTEIN: P2Y purinoceptor 8-like [K08386]
  103177216: P2Y purinoceptor 8-like [K08386]
  103177217: P2Y purinoceptor 8-like [K08386]
  ppan (103190213): suppressor of SWI4 1 homolog [K08387]
  103184464: P2Y purinoceptor 13 [K08388]
  103174943: G-protein coupled receptor 35 [K04276]
  cnr1 (103186201): cannabinoid receptor 1 isoform X1 [K04277]
  ptafr (103179468): platelet-activating factor receptor isoform X2 [K04279]
  103179321: platelet-activating factor receptor-like [K04279]
  gpr31 (103179322): platelet-activating factor receptor [K04279]
  gnrh2 (103181496): progonadoliberin-2 [K05252]
  103177739: gonadotropin-releasing hormone II receptor-like [K04280]
  gnrhr (103177689): gonadotropin-releasing hormone receptor [K04280]
  trh (103176718): pro-thyrotropin-releasing hormone [K05253]
  103172792: thyrotropin-releasing hormone receptor-like [K04282]
  103176163: thyrotropin-releasing hormone receptor-like [K04282]
  103184604: thyrotropin-releasing hormone receptor [K04282]
  mtnr1aa (103178233): melatonin receptor type 1A [K04285]
  103184134: melatonin receptor type 1A-like [K04285]
  103178356: melatonin receptor type 1B [K04285]
  103185165: melatonin receptor type 1B-like isoform X1 [K04286]
  lpar1 (103187154): lysophosphatidic acid receptor 1 [K04289]
  121851777: LOW QUALITY PROTEIN: lysophosphatidic acid receptor 1-A-like [K04289]
  121852307: LOW QUALITY PROTEIN: lysophosphatidic acid receptor 1-A-like [K04289]
  103174454: lysophosphatidic acid receptor 1-A-like [K04291]
  lpar3 (103174698): lysophosphatidic acid receptor 3 [K04294]
  103180702: G-protein coupled receptor 6-like [K04294]
  103177830: lysophosphatidic acid receptor 4 [K04275]
  s1pr1 (103188847): sphingosine 1-phosphate receptor 1 [K04288]
  103187565: sphingosine 1-phosphate receptor 2 [K04292]
  103182841: sphingosine 1-phosphate receptor 3 [K04290]
  103182091: sphingosine 1-phosphate receptor 3-like [K04290]
  s1pr4 (103181950): sphingosine 1-phosphate receptor 4 [K04293]
  103187562: sphingosine 1-phosphate receptor 1-like [K04295]
  103176178: uncharacterized protein LOC103176178 [K04296]
  103176179: LOW QUALITY PROTEIN: leukotriene B4 receptor 1-like [K04296]
  103176180: leukotriene B4 receptor 1-like [K04296]
  103176181: leukotriene B4 receptor 1-like [K04296]
  103176182: leukotriene B4 receptor 1-like [K04296]
  103177703: relaxin-3 [K21998]
  103181974: relaxin-3 [K22000]
  insl5a (103189596): insulin-like 5a [K22001]
  rxfp1 (103182273): relaxin receptor 1 [K04306]
  rxfp2b (103177246): relaxin receptor 2 [K04307]
  rxfp3.3b (103189257): relaxin-3 receptor 1 [K08397]
  103183576: relaxin-3 receptor 1-like [K08397]
  rxfp3 (103184876): relaxin-3 receptor 1 [K08397]
  103177853: cysteinyl leukotriene receptor 1 [K04322]
  103184469: cysteinyl leukotriene receptor 1 [K04322]
  calca (103174908): calcitonin/calcitonin-related polypeptide, alpha isoform X1 [K12332]
  adma (103174933): ADM precursor [K12333]
  calcr (103186361): calcitonin gene-related peptide type 1 receptor [K04576]
  calcrlb (103176521): calcitonin gene-related peptide type 1 receptor isoform X1 [K04577]
  103189938: calcitonin gene-related peptide type 1 receptor-like [K04577]
  crha (103180731): corticoliberin [K05256]
  103190424: uncharacterized protein LOC103190424 [K05256]
  ucn1 (103185796): urotensin 1 [K23142]
  ucn3l (103176955): urocortin 3, like [K05257]
  103187736: corticotropin-releasing factor receptor 1-like [K04578]
  gcgb (103176371): glucagon [K05259]
  gcgra (103175592): glucagon receptor [K04583]
  103175686: glucagon-like peptide 2 receptor [K04582]
  103172774: LOW QUALITY PROTEIN: vasoactive intestinal polypeptide receptor [K04584]
  103189706: parathyroid hormone/parathyroid hormone-related peptide receptor [K04585]
  103182962: parathyroid hormone 2 receptor [K04586]
  adcyap1b (103183454): glucagon family neuropeptides isoform X1 [K05262]
  adcyap1r1a (103174336): adenylate cyclase activating polypeptide 1a (pituitary) receptor type I [K04587]
  103180357: secretin receptor [K04588]
  ghrh (103173084): somatoliberin [K05264]
  103187022: VIP peptides [K05264]
  vipr1b (103188306): vasoactive intestinal polypeptide receptor [K04589]
  103187754: vasoactive intestinal polypeptide receptor-like [K04589]
  103187755: vasoactive intestinal polypeptide receptor-like [K04589]
  vipr2 (103183609): vasoactive intestinal polypeptide receptor 2 [K04590]
  grm1b (103179290): metabotropic glutamate receptor 1b [K04603]
  103176760: LOW QUALITY PROTEIN: metabotropic glutamate receptor 3 [K04605]
  103172906: metabotropic glutamate receptor 3-like isoform X1 [K04606]
  103179169: LOW QUALITY PROTEIN: metabotropic glutamate receptor 4 [K04607]
  grm5b (103184347): metabotropic glutamate receptor 5b [K04604]
  103185046: metabotropic glutamate receptor 7 [K04609]
  103181848: metabotropic glutamate receptor 8-like isoform X1 [K04610]
  gabbr2 (103186359): gamma-aminobutyric acid type B receptor subunit 2 [K04615]
  103172103: gamma-aminobutyric acid type B receptor subunit 1-like [K04615]
  gpr156 (103180159): LOW QUALITY PROTEIN: probable G-protein coupled receptor 156 [K04617]
  paqr9 (103178241): membrane progestin receptor epsilon [K26170]
  grin1a (103183009): glutamate receptor ionotropic, NMDA 1a isoform X1 [K05208]
  grin2aa (103186084): glutamate receptor ionotropic, NMDA 2A [K05209]
  103191357: glutamate receptor ionotropic, NMDA 2B [K05210]
  grin2cb (103175724): glutamate receptor ionotropic, NMDA 2C [K05211]
  103177718: LOW QUALITY PROTEIN: glutamate receptor ionotropic, NMDA 3A [K05213]
  grin3bb (103188347): glutamate receptor ionotropic, NMDA 3A [K05214]
  gabra5 (103177123): gamma-aminobutyric acid receptor subunit alpha-5 isoform X1 [K05175]
  gabra2a (103178134): gamma-aminobutyric acid receptor subunit alpha-2 isoform X1 [K05175]
  103178214: gamma-aminobutyric acid receptor subunit alpha-4 [K05175]
  103189396: gamma-aminobutyric acid receptor subunit alpha-1 [K05175]
  gabra6b (103189398): gamma-aminobutyric acid receptor subunit alpha-6 isoform X1 [K05175]
  gabra3 (103190792): gamma-aminobutyric acid receptor subunit alpha-3 isoform X1 [K05175]
  gabrb3 (103177124): gamma-aminobutyric acid receptor subunit beta-3 [K05181]
  103178136: gamma-aminobutyric acid receptor subunit beta-1 isoform X1 [K05181]
  gabrb2a (103183738): gamma-aminobutyric acid receptor subunit beta-2 isoform X1 [K05181]
  gabrd (103187672): gamma-aminobutyric acid receptor subunit delta isoform X1 [K05184]
  103177225: gamma-aminobutyric acid receptor subunit gamma-3 isoform X1 [K05186]
  gabrg1 (103178213): gamma-aminobutyric acid receptor subunit gamma-1 [K05186]
  103189395: gamma-aminobutyric acid receptor subunit gamma-2 isoform X1 [K05186]
  103183710: gamma-aminobutyric acid receptor subunit rho-3 [K05190]
  103186203: gamma-aminobutyric acid receptor subunit rho-1 [K05190]
  103186204: gamma-aminobutyric acid receptor subunit rho-2 isoform X2 [K05190]
  lypd6 (103180459): ly6/PLAUR domain-containing protein 6 precursor [K25367]
  lypd6b (103180461): ly6/PLAUR domain-containing protein 6B [K25368]
  103176465: acetylcholine receptor subunit alpha [K04803]
  103189465: neuronal acetylcholine receptor subunit alpha-3-like [K04805]
  chrna5 (103172523): neuronal acetylcholine receptor subunit alpha-5 [K04807]
  chrna6 (103177744): neuronal acetylcholine receptor subunit alpha-6 [K04808]
  chrna7a (103187814): neuronal acetylcholine receptor subunit alpha-7a isoform X1 [K04809]
  chrna8 (103177743): neuronal acetylcholine receptor subunit alpha-7 [K04809]
  chrna9a (103175894): neuronal acetylcholine receptor subunit alpha-9 [K04810]
  chrnb5a (103177707): neuronal acetylcholine receptor subunit beta-4 [K04813]
  chrnb3a (103177706): neuronal acetylcholine receptor subunit beta-3a isoform X1 [K04814]
  103188367: neuronal acetylcholine receptor subunit beta-4 [K04815]
  chrng (103184578): acetylcholine receptor subunit delta precursor [K04816]
  p2rx2 (103184094): P2X purinoceptor 2 [K05216]
  p2rx4a (103184313): P2X purinoceptor 4a isoform X1 [K05218]
  103188209: glutamate receptor 1 isoform X1 [K05197]
  gria2b (103182265): glutamate receptor 2b isoform X1 [K05198]
  103178715: glutamate receptor 3 [K05199]
  gria4a (103185766): glutamate receptor 4 isoform X1 [K05200]
  grik1a (103183656): glutamate receptor ionotropic, kainate 1 [K05201]
  103182218: glutamate receptor ionotropic, kainate 2 [K05202]
  103179582: glutamate receptor ionotropic, kainate 3 [K05203]
  grik4 (103191086): glutamate receptor ionotropic, kainate 4 [K05204]
  103181161: glutamate receptor ionotropic, delta-1 isoform X1 [K05206]
  grid2 (103184509): glutamate receptor ionotropic, delta-2 isoform X1 [K05207]
  103186977: glutamate receptor ionotropic, delta-2 [K05207]
  glra1 (103184176): glycine receptor subunit alphaZ1 [K05193]
  glra2 (103177474): glycine receptor subunit alpha-2 isoform X1 [K05194]
  glra3 (103180221): LOW QUALITY PROTEIN: glycine receptor subunit alpha-3 [K05195]
  glrbb (103182266): glycine receptor, beta b isoform X1 [K05196]
  103180592: transient receptor potential cation channel subfamily V member 1 [K05222]
  tspo (103181834): translocator protein [K05770]
  103183705: glucocorticoid receptor [K05771]
  gh1 (103187720): somatotropin [K05438]
  103183867: growth hormone receptor [K05080]
  103172030: thyroid hormone receptor alpha isoform X1 [K05547]
  thrb (103179946): thyroid hormone receptor beta isoform X1 [K08362]
  lepr (103189593): leptin receptor [K05062]
  prl (103176856): prolactin precursor [K05439]
  103178378: membrane-associated progesterone receptor component 1 [K17278]
  pgrmc2 (103171927): membrane-associated progesterone receptor component 2 [K17278]
  tmem97 (103183301): sigma intracellular receptor 2 [K26171]

## Compounds on the reference map, across all species
ATP; ADP; UDP; L-Glutamate; Glycine; L-Aspartate; UTP; beta-Alanine; Adenosine; Taurine; 4-Aminobutanoate; Histamine; Tryptamine; Progesterone; Tyramine; L-Cysteate; L-Noradrenaline; Prostaglandin E2; Prostaglandin F2alpha; 1-Acyl-sn-glycerol 3-phosphate; Prostaglandin D2; Cortisol; Serotonin; L-Adrenaline; Sphinganine 1-phosphate; Prostaglandin I2; Morphine; Melatonin; Thyroxine; Acetylcholine; Leukotriene B4; Leukotriene C4; Thromboxane A2; Triiodothyronine; Dopamine; Octopamine; 2-Acetyl-1-alkyl-sn-glycero-3-phosphocholine; Porphyrin; Leukotriene D4; Leukotriene E4; Sphingosine 1-phosphate; Lipoxin A4; Calcitonin; Anandamide; N-Acetylaspartylglutamate; N-Arachidonyldopamine; N-Oleoyldopamine; 2-Arachidonoylglycerol; Endomorphin-1; Endomorphin-2; Bombesin; L-Homocysteic acid; Palmitoylethanolamide
